Pathway: Glycosaminoglycan degradation - Amphimedon queenslandica (sponge)
KEGG pathway aqu00531
Organism: Amphimedon queenslandica (sponge) (Eukaryotes > Animals > other Metazoa > Poriferans)
Projected from a reference pathway through KEGG orthologs, so not all of it need apply to this organism.
Class: Metabolism > Glycan biosynthesis and metabolism

Keratan sulfate degradation (module M00079, complete in this genome)
1. Keratan sulfate => (Gal)2 (GlcNAc)2 (S)3. Reaction R07805. No gene is listed for this step.
2. (Gal)2 (GlcNAc)2 (S)3 => (Gal)2 (GlcNAc)2 (S)2. G01945 + H2O <=> G01977 + Sulfate (R07806, EC 3.1.6.4). Catalysed by N-acetylgalactosamine-6-sulfatase: 100637906.
3. (Gal)2 (GlcNAc)2 (S)2 => (Gal)1 (GlcNAc)2 (S)2. G01977 + H2O <=> G13073 + D-Galactose (R07807, EC 3.2.1.23). Catalysed by beta-galactosidase: 100634556.
4. (Gal)1 (GlcNAc)2 (S)2 => (Gal)1 (GlcNAc)2 (S)1. G13073 + H2O <=> G13074 + Sulfate (R07808, EC 3.1.6.14). Catalysed by N-acetylglucosamine-6-sulfatase: 100637984, 100640152, 105312223.
5. (Gal)1 (GlcNAc)2 (S)1 => (Gal)1 (GlcNAc)1 (S)1. G13074 + H2O <=> G01391 + N-Acetyl-D-glucosamine (R07809, EC 3.2.1.52). Catalysed by hexosaminidase: 100631681, 100640844, 100641092.
- Alternative to steps 4-5: (Gal)1 (GlcNAc)2 (S)2 => (Gal)1 (GlcNAc)1 (S)1. G13073 + H2O <=> G01391 + N-Acetyl-D-glucosamine 6-sulfate (R07810, EC 3.2.1.52). Catalysed by hexosaminidase: 100631681, 100640844, 100641092.

Heparan sulfate degradation (module M00078, partly present)
1. Heparan sulfate <=> (GlcA)2 (GlcN)1 (GlcNAc)1 (LIdoA)1 (S)4. Heparan sulfate + H2O <=> Heparan sulfate + G13034 (R07811, EC 3.2.1.166). Catalysed by heparanase: 100632989.
2. (GlcA)2 (GlcN)1 (GlcNAc)1 (LIdoA)1 (S)4 => (GlcA)2 (GlcN)1 (GlcNAc)1 (LIdoA)1 (S)3. G13034 + H2O <=> G13035 + Sulfate (R07812, EC 3.1.6.13). Catalysed by iduronate 2-sulfatase: 100632261, 100634409, 100635941, 100636070, 100637425, 100637941, 100638175, 100638304, 105312205, 109584014, 109584015, 109587233.
3. (GlcA)2 (GlcN)1 (GlcNAc)1 (LIdoA)1 (S)3 => (GlcA)2 (GlcN)1 (GlcNAc)1 (S)3. Reaction R07813. No gene is listed for this step.
4. (GlcA)2 (GlcN)1 (GlcNAc)1 (S)3 => (GlcA)2 (GlcN)1 (GlcNAc)1 (S)2. G13036 + H2O <=> G13037 + Sulfate (R07814, EC 3.10.1.1). Catalysed by N-sulfoglucosamine sulfohydrolase: 100638186.
5. (GlcA)2 (GlcN)1 (GlcNAc)1 (S)2 => (GlcA)2 (GlcNAc)2 (S)2. Acetyl-CoA + G13037 <=> CoA + G13038 (R07815, EC 2.3.1.78). Catalysed by heparan-alpha-glucosaminide N-acetyltransferase: 100639521.
6. (GlcA)2 (GlcNAc)2 (S)2 => (GlcA)2 (GlcNAc)1 (S)2. Reaction R07816. No gene is listed for this step.
7. (GlcA)2 (GlcNAc)1 (S)2 => (GlcA)2 (GlcNAc)1 (S)1. Reaction R07817. No gene is listed for this step.
8. (GlcA)2 (GlcNAc)1 (S)1 => (GlcA)1 (GlcNAc)1 (S)1. G13040 + H2O <=> G09660 + D-Glucuronate (R07818, EC 3.2.1.31). Catalysed by beta-glucuronidase: 100635525, 100635650.
9. (GlcA)1 (GlcNAc)1 (S)1 => (GlcA)1 (GlcNAc)1. G09660 + H2O <=> G02632 + Sulfate (R07819, EC 3.1.6.14). Catalysed by N-acetylglucosamine-6-sulfatase: 100637984, 100640152, 105312223.

Further reactions
- (GalNAc)2 (GlcA)1 (LIdoA)1 (S)3 => (GalNAc)2 (GlcA)1 (LIdoA)1 (S)2. G13041 + H2O <=> G13042 + Sulfate (R07821, EC 3.1.6.13). Catalysed by iduronate 2-sulfatase: 100632261, 100634409, 100635941, 100636070, 100637425, 100637941, 100638175, 100638304, 105312205, 109584014, 109584015, 109587233.
- (GalNAc)2 (GlcA)1 (S)2 => (GalNAc)2 (GlcA)1 (S)1. G12336 + H2O <=> G13043 + Sulfate (R07823, EC 3.1.6.12). Catalysed by arylsulfatase B: 100632436, 100632563, 100632818, 100632939, 100632944, 100633070, 100634880, 100635593, 100636537, 100638166, 100639099, 100640253, 100641487, 105312142, 109581016, 109583239.
- (GlcA)2 (GlcNAc)2 => (GlcA)1 (GlcNAc)2. G00526 + H2O <=> G00711 + D-Glucuronate (R10830, EC 3.2.1.31). Catalysed by beta-glucuronidase: 100635525, 100635650.

Modules complete in this genome
- Keratan sulfate degradation (M00079)
